One subsystem of EMBL GEMs Clostridium citroniae WAL 17108, a genome-scale metabolic model of Clostridium citroniae WAL 17108: 95 reactions and 174 genes.
The model file names no subsystems; reactions are grouped by the subsystem or pathway that their identifiers have in BiGG, VMH, KEGG or MetaCyc, so a group may be only a fragment of its pathway.

reaction | equation | compartment | EC | gene rule | PMID
2  hydroxymethyl phenol transport inout via proton symport | H+ [extracellular space] + 2 Hydroxymethyl phenol [extracellular space] <-> H+ [cytosol] + 2 Hydroxymethyl phenol [cytosol] | several | - | - | -
2 Phosphoglycolate transport inout via proton symport | H+ [extracellular space] + 2-Phosphoglycolate [extracellular space] <-> 2-Phosphoglycolate [cytosol] + H+ [cytosol] | several | - | - | -
L arabinitol transport via passive diffusion | L Arabinitol [extracellular space] <-> L Arabinitol [cytosol] | several | - | - | -
4 aminobenzoate extracellular to cytosol | 4-Aminobenzoate [extracellular space] <-> 4-Aminobenzoate [cytosol] | several | - | - | -
N-Acetyl-D-glucosamine transport via PEP:Pyr PTS | Phosphoenolpyruvate [cytosol] + N-Acetyl-D-glucosamine [extracellular space] -> N-Acetyl-D-glucosamine 6-phosphate [cytosol] + Pyruvate [cytosol] | several | - | WP_040415298.1 | -
L-alanine transport via ABC system | ATP [cytosol] + H2O [cytosol] + L-Alanine [extracellular space] -> ADP [cytosol] + L-Alanine [cytosol] + H+ [cytosol] + Phosphate [cytosol] | several | - | (WP_007862663.1 and WP_007866556.1 and WP_007866558.1 and WP_007867312.1 and ABID13_RS18355 [WP_085952490_1]) or (ABID13_RS07600 [WP_007864241_1] and ABID13_RS20580 [WP_007867301_1] and ABID13_RS20585 [WP_007867304_1] and ABID13_RS20590 [WP_007867306_1] and WP_007867309.1) | -
L-arabinose transport via ABC system | ATP [cytosol] + H2O [cytosol] + L-Arabinose [extracellular space] -> ADP [cytosol] + L-Arabinose [cytosol] + H+ [cytosol] + Phosphate [cytosol] | several | 3.6.3.17 | ABID13_RS14120 [WP_007866569_1] or (ABID13_RS10400 [WP_007865209_1] and ABID13_RS10395 [WP_007865211_1] and ABID13_RS10390 [WP_007865217_1]) | -
L-arabinose transport via proton symport | L-Arabinose [extracellular space] + H+ [extracellular space] <-> L-Arabinose [cytosol] + H+ [cytosol] | several | - | ABID13_RS04765 [WP_007858913_1] | -
Arbutin transport via PEPPyr PTS | Phosphoenolpyruvate [cytosol] + Arbutin [extracellular space] -> Arbutin 6-phosphate [cytosol] + Pyruvate [cytosol] | several | - | ptsP [WP_007858270_1] and WP_007863779.1 and ABID13_RS12500 [WP_007870059_1] | -
L aspartate reversible transport via proton symport | L-Aspartate [extracellular space] + H+ [extracellular space] <-> L-Aspartate [cytosol] + H+ [cytosol] | several | - | ABID13_RS02150 [WP_007860906_1] | -
Cadmium transport out via ABC system | ATP [cytosol] + Cadmium [cytosol] + H2O [cytosol] -> ADP [cytosol] + H+ [cytosol] + Phosphate [cytosol] + Cadmium [extracellular space] | several | 3.6.3.46 | WP_007859151.1 or WP_007862158.1 | -
Cellobiose transport via PEP:Pyr PTS | Phosphoenolpyruvate [cytosol] + Cellobiose [extracellular space] -> Pyruvate [periplasm] + 6pgg c [cytosol] | several | - | WP_007864812.1 or ABID13_RS20140 [WP_007865859_1] | -
Choline sulfate transport in via ABC system | ATP [cytosol] + H2O [cytosol] + Choline sulfate [extracellular space] -> ADP [cytosol] + H+ [cytosol] + Phosphate [cytosol] + Choline sulfate [cytosol] | several | - | - | -
Citrate transport in via Ni complex | Citrate [extracellular space] + H+ [extracellular space] + Nickel [extracellular space] -> Citrate [cytosol] + H+ [cytosol] + Nickel [cytosol] | several | - | - | -
Cobalt transport via ABC system | ATP [cytosol] + H2O [cytosol] + Co2+ [extracellular space] -> ADP [cytosol] + Co2+ [cytosol] + H+ [cytosol] + Phosphate [cytosol] | several | - | ABID13_RS11105 [WP_007869233_1] and WP_007869234.1 and ABID13_RS11115 [WP_007869236_1] | -
Cytosine transport in via proton symport | Cytosine [extracellular space] + H+ [extracellular space] -> Cytosine [cytosol] + H+ [cytosol] | several | - | WP_007862254.1 or cytX [WP_082082566_1] | -
Copper export via ATPase | ATP [cytosol] + Cu2+ [cytosol] + H2O [cytosol] -> ADP [cytosol] + H+ [cytosol] + Phosphate [cytosol] + Cu2+ [extracellular space] | several | 3.6.3.4 | WP_007857955.1 or WP_007860310.1 | -
D-alanine transport via proton symport | D-Alanine [extracellular space] + H+ [extracellular space] <-> D-Alanine [cytosol] + H+ [cytosol] | several | - | WP_007860164.1 or WP_007861978.1 | -
Dipeptide transport via ABC system  cgly | ATP [cytosol] + H2O [cytosol] + Cys-Gly [extracellular space] -> ADP [cytosol] + Cys-Gly [cytosol] + H+ [cytosol] + Phosphate [cytosol] | several | - | ABID13_RS15845 [WP_007861129_1] and WP_007861650.1 and WP_007862278.1 and WP_040416229.1 | -
D-serine transport via proton symport | H+ [extracellular space] + D-Serine [extracellular space] <-> H+ [cytosol] + D-Serine [cytosol] | several | - | WP_007861978.1 | -
Ethanolamine transport inout via proton symport | Ethanolamine [extracellular space] + H+ [extracellular space] -> Ethanolamine [cytosol] + H+ [cytosol] | several | - | WP_007863818.1 | -
Iron (II) transport via ABC system | ATP [cytosol] + H2O [cytosol] + Fe2+ [extracellular space] -> ADP [cytosol] + Fe2+ [cytosol] + H+ [cytosol] + Phosphate [cytosol] | several | - | WP_007859146.1 or feoB [WP_007860965_1] or feoB [WP_007863481_1] or obgE [WP_007864523_1] or (ABID13_RS15195 [WP_007859906_1] and feoB [WP_007860965_1]) or (ABID13_RS17880 [WP_007866928_1] and era [WP_007867538_1]) | -
Iron (III) transport via ABC system | ATP [cytosol] + H2O [cytosol] + Fe3+ [extracellular space] -> ADP [cytosol] + Fe3+ [cytosol] + H+ [cytosol] + Phosphate [cytosol] | several | 3.6.3.30 | (ABID13_RS24845 [WP_007860983_1] and ABID13_RS24840 [WP_007860984_1] and ABID13_RS24810 [WP_007860993_1]) or (ABID13_RS24845 [WP_007860983_1] and ABID13_RS24840 [WP_007860984_1] and ABID13_RS01020 [WP_007863734_1]) or (ABID13_RS24845 [WP_007860983_1] and ABID13_RS24840 [WP_007860984_1] and WP_007867952.1) | -
Folate transport via proton simport | H+ [extracellular space] + Folate [extracellular space] <-> H+ [cytosol] + Folate [cytosol] | several | - | - | -
D-fructose transport via PEP:Pyr PTS | Phosphoenolpyruvate [cytosol] + D-Fructose [extracellular space] -> D-Fructose 1-phosphate [cytosol] + Pyruvate [cytosol] | several | - | WP_007865340.1 or WP_007867155.1 or (WP_002585778.1 and ABID13_RS05155 [WP_007858750_1]) or (ptsP [WP_007858270_1] and WP_007867155.1 and ABID13_RS12500 [WP_007870059_1]) | -
Fumarate reversible transport via symport | Fumarate [extracellular space] + H+ [extracellular space] <-> Fumarate [cytosol] + H+ [cytosol] | several | - | WP_007860902.1 or WP_007866443.1 | -
D-galactose transport via ABC system | ATP [cytosol] + H2O [cytosol] + D-Galactose [extracellular space] -> ADP [cytosol] + D-Galactose [cytosol] + H+ [cytosol] + Phosphate [cytosol] | several | 3.6.3.17 | ABID13_RS00260 [WP_007863996_1] or (WP_007859005.1 and ABID13_RS07885 [WP_007861730_1] and WP_007863564.1) or (ABID13_RS00260 [WP_007863996_1] and ABID13_RS00250 [WP_007863998_1] and ABID13_RS00245 [WP_007863999_1]) | -
D-galactonate transport via proton symport, reversible | D-Galactonate [extracellular space] + H+ [extracellular space] <-> D-Galactonate [cytosol] + H+ [cytosol] | several | - | WP_007870445.1 | -
Galactarate transport in via proton symport | H+ [extracellular space] + D Galactarate [extracellular space] -> H+ [cytosol] + D Galactarate [cytosol] | several | - | - | -
D galactose transport in via proton symport | D-Galactose [extracellular space] + H+ [extracellular space] -> D-Galactose [cytosol] + H+ [cytosol] | several | - | ABID13_RS04765 [WP_007858913_1] | -
Galactitol transport via PEP:Pyr PTS | Phosphoenolpyruvate [cytosol] + Galactitol [extracellular space] -> Galactitol 1-phosphate [cytosol] + Pyruvate [cytosol] | several | - | ABID13_RS25665 [WP_007858013_1] and ABID13_RS25660 [WP_007858014_1] and ABID13_RS25655 [WP_007858015_1] | -
D-glucose transport via ABC system | ATP [cytosol] + H2O [cytosol] + D-Glucose [extracellular space] -> ADP [cytosol] + D-Glucose [cytosol] + H+ [cytosol] + Phosphate [cytosol] | several | 3.6.3.17 | (WP_007859005.1 and ABID13_RS07885 [WP_007861730_1] and WP_007863564.1) or (WP_007865363.1 and WP_007870560.1 and WP_007871390.1) | -
D-gluconate transport via proton symport, reversible | D-Gluconate [extracellular space] + H+ [extracellular space] <-> D-Gluconate [cytosol] + H+ [cytosol] | several | - | ABID13_RS22250 [WP_007867072_1] or WP_085952465.1 | -
D-glucose transport via PEP:Pyr PTS | Phosphoenolpyruvate [cytosol] + D-Glucose [extracellular space] -> D-Glucose 6-phosphate [cytosol] + Pyruvate [cytosol] | several | - | ptsP [WP_007858270_1] and WP_007861004.1 and ABID13_RS12500 [WP_007870059_1] | -
L-glutamine transport via ABC system | ATP [cytosol] + H2O [cytosol] + L-Glutamine [extracellular space] -> ADP [cytosol] + L-Glutamine [cytosol] + H+ [cytosol] + Phosphate [cytosol] | several | 3.6.3.21 | WP_007871506.1 and WP_007871508.1 and WP_007871510.1 and WP_007871512.1 | -
L-glutamate transport via ABC system | ATP [cytosol] + H2O [cytosol] + L-Glutamate [extracellular space] -> ADP [cytosol] + L-Glutamate [cytosol] + H+ [cytosol] + Phosphate [cytosol] | several | 3.6.3.21 | WP_007857927.1 and ABID13_RS16990 [WP_007862792_1] | -
L glutamate transport via proton symport  reversible | L-Glutamate [extracellular space] + H+ [extracellular space] <-> L-Glutamate [cytosol] + H+ [cytosol] | several | - | WP_007860902.1 or ABID13_RS02150 [WP_007860906_1] or ABID13_RS15815 [WP_007861260_1] | -
Na+/glutamate symport | L-Glutamate [extracellular space] + Sodium [extracellular space] -> L-Glutamate [cytosol] + Sodium [cytosol] | several | - | ABID13_RS15815 [WP_007861260_1] or ABID13_RS19790 [WP_007866044_1] | -
Glycine betaine transport via proton symport, reversible | Glycine betaine [extracellular space] + H+ [extracellular space] <-> Glycine betaine [cytosol] + H+ [cytosol] | several | - | WP_007858908.1 | -
Sn-Glycerol 3-phosphate transport via ABC system | ATP [cytosol] + H2O [cytosol] + Glycerol 3-phosphate [extracellular space] -> ADP [cytosol] + Glycerol 3-phosphate [cytosol] + H+ [cytosol] + Phosphate [cytosol] | several | 3.6.3.20 | (ABID13_RS22480 [WP_007862988_1] and ABID13_RS09760 [WP_007865620_1] and WP_007865626.1) or (WP_007865013.1 and ABID13_RS10200 [WP_007865365_1] and WP_007868271.1 and WP_007871435.1) | -
Glycerol transport via uniport (facilitated diffusion) | Glycerol [extracellular space] -> Glycerol [cytosol] | several | - | ABID13_RS12660 [WP_007870162_1] | -
Bicarbonate transport via ABC | ATP [cytosol] + H2O [cytosol] + Bicarbonate [extracellular space] -> ADP [cytosol] + H+ [cytosol] + Bicarbonate [cytosol] + Phosphate [cytosol] | several | - | WP_007864632.1 and WP_007864635.1 and WP_007864637.1 | -
Hydroquinone transport inout via proton symport | H+ [extracellular space] + Hydroquinone [extracellular space] <-> H+ [cytosol] + Hydroquinone [cytosol] | several | - | - | -
Indoleacetaldehyde transport  extracellular | Indole 3 acetaldehyde [cytosol] <-> Indole 3 acetaldehyde [extracellular space] | several | - | - | -
L-isoleucine transport via ABC system | ATP [cytosol] + H2O [cytosol] + L-Isoleucine [extracellular space] -> ADP [cytosol] + H+ [cytosol] + L-Isoleucine [cytosol] + Phosphate [cytosol] | several | - | (WP_007862663.1 and WP_007866556.1 and WP_007866558.1 and WP_007867312.1 and ABID13_RS18355 [WP_085952490_1]) or (ABID13_RS07600 [WP_007864241_1] and ABID13_RS20580 [WP_007867301_1] and ABID13_RS20585 [WP_007867304_1] and ABID13_RS20590 [WP_007867306_1] and WP_007867309.1) | -
L isoleucine reversible transport via proton symport | H+ [extracellular space] + L-Isoleucine [extracellular space] <-> H+ [cytosol] + L-Isoleucine [cytosol] | several | - | WP_007861112.1 or (ABID13_RS21760 [WP_007866980_1] and WP_007866984.1) | -
Inositol transport in via proton symport | H+ [extracellular space] + Myo-Inositol [extracellular space] <-> H+ [cytosol] + Myo-Inositol [cytosol] | several | - | ABID13_RS04765 [WP_007858913_1] | -
Potassium ABC transporter | ATP [cytosol] + H2O [cytosol] + Potassium [extracellular space] -> ADP [cytosol] + H+ [cytosol] + Potassium [cytosol] + Phosphate [cytosol] | several | 3.6.3.12 | kdpC [WP_007857946_1] and WP_007857947.1 and WP_007857948.1 | -
Potassium transport via uniport (facilitated diffusion) | Potassium [extracellular space] -> Potassium [cytosol] | several | - | WP_007859603.1 | -
Lactose transport via ABC system (import) | ATP [cytosol] + H2O [cytosol] + Lactose [extracellular space] -> ADP [cytosol] + H+ [cytosol] + Lactose [cytosol] + Phosphate [cytosol] | several | - | (ABID13_RS26515 [WP_007858118_1] and WP_007858129.1 and ABID13_RS27450 [WP_007868648_1]) or (ABID13_RS27240 [WP_007860052_1] and ABID13_RS09760 [WP_007865620_1] and WP_007868277.1) | -
L-leucine transport via ABC system | ATP [cytosol] + H2O [cytosol] + L-Leucine [extracellular space] -> ADP [cytosol] + H+ [cytosol] + L-Leucine [cytosol] + Phosphate [cytosol] | several | - | (WP_007862663.1 and WP_007866556.1 and WP_007866558.1 and WP_007867312.1 and ABID13_RS18355 [WP_085952490_1]) or (ABID13_RS07600 [WP_007864241_1] and ABID13_RS20580 [WP_007867301_1] and ABID13_RS20585 [WP_007867304_1] and ABID13_RS20590 [WP_007867306_1] and WP_007867309.1) | -
L leucine reversible transport via proton symport | H+ [extracellular space] + L-Leucine [extracellular space] <-> H+ [cytosol] + L-Leucine [cytosol] | several | - | WP_007861112.1 or (ABID13_RS21760 [WP_007866980_1] and WP_007866984.1) | -
Laminoribiose transport via ABC-transporter | ATP [cytosol] + H2O [cytosol] + Laminaribiose [extracellular space] -> ADP [cytosol] + H+ [cytosol] + Phosphate [cytosol] + Laminaribiose [cytosol] | several | - | WP_007859005.1 and ABID13_RS07885 [WP_007861730_1] and WP_007863564.1 | -
Malate HNa lactate antiporter | L-Lactate [cytosol] + Sodium [cytosol] + 2 H+ [extracellular space] + L-Malate [extracellular space] -> 2 H+ [cytosol] + L-Malate [cytosol] + L-Lactate [extracellular space] + Sodium [extracellular space] | several | - | WP_007863036.1 | -
L malate reversible transport via proton symport | H+ [extracellular space] + L-Malate [extracellular space] <-> H+ [cytosol] + L-Malate [cytosol] | several | - | WP_007860902.1 or WP_007866443.1 | -
Maltose transport via ABC system | ATP [cytosol] + H2O [cytosol] + Maltose [extracellular space] -> ADP [cytosol] + H+ [cytosol] + Maltose [cytosol] + Phosphate [cytosol] | several | 3.6.3.19 | (WP_007859005.1 and ABID13_RS07885 [WP_007861730_1] and WP_007863564.1) or (WP_007860341.1 and WP_007863324.1 and ABID13_RS17660 [WP_007869063_1]) or (WP_007862933.1 and ABID13_RS22670 [WP_007862934_1] and ABID13_RS22665 [WP_007862935_1]) or (WP_007865363.1 and WP_007870560.1 and WP_007871390.1) or (WP_007865013.1 and ABID13_RS10200 [WP_007865365_1] and WP_007868271.1 and WP_007871435.1) | -
MALTHPabc | ATP [cytosol] + H2O [cytosol] + Maltoheptaose [extracellular space] -> ADP [cytosol] + H+ [cytosol] + Maltoheptaose [cytosol] + Phosphate [cytosol] | several | - | WP_007865363.1 and WP_007870560.1 and WP_007871390.1 | -
Maltotriose transport via ABC system | ATP [cytosol] + H2O [cytosol] + Maltotriose [extracellular space] -> ADP [cytosol] + H+ [cytosol] + Maltotriose [cytosol] + Phosphate [cytosol] | several | 3.6.3 | WP_007859005.1 and ABID13_RS07885 [WP_007861730_1] and WP_007863564.1 | -
D-mannose transport via PEP:Pyr PTS | Phosphoenolpyruvate [cytosol] + D-Mannose [extracellular space] -> D-Mannose 6-phosphate [cytosol] + Pyruvate [cytosol] | several | - | WP_007865340.1 or (ptsP [WP_007858270_1] and WP_007865340.1 and ABID13_RS12500 [WP_007870059_1]) | -
Melibiose transport via ABC system (import) | ATP [cytosol] + H2O [cytosol] + Melibiose [extracellular space] -> ADP [cytosol] + H+ [cytosol] + Melibiose [cytosol] + Phosphate [cytosol] | several | - | WP_007859005.1 and ABID13_RS07885 [WP_007861730_1] and WP_007863564.1 | -
L-methionine transport via ABC system | ATP [cytosol] + H2O [cytosol] + L-Methionine [extracellular space] -> ADP [cytosol] + H+ [cytosol] + L-Methionine [cytosol] + Phosphate [cytosol] | several | - | WP_007863699.1 and WP_007863700.1 and WP_007871575.1 | -
Magnesium transport via ABC system | ATP [cytosol] + H2O [cytosol] + Magnesium [extracellular space] -> ADP [cytosol] + H+ [cytosol] + Magnesium [cytosol] + Phosphate [cytosol] | several | 3.6.3.2 | ABID13_RS16370 [WP_007863286_1] | -
Magnesium transport in/out via permease (no H+) | Magnesium [extracellular space] -> Magnesium [cytosol] | several | - | mgtE [WP_007863795_1] | -
Molybdate transport via ABC system | ATP [cytosol] + H2O [cytosol] + Molybdate [extracellular space] -> ADP [cytosol] + H+ [cytosol] + Molybdate [cytosol] + Phosphate [cytosol] | several | 3.6.3.29 | (WP_007862313.1 and WP_007862314.1 and WP_007862315.1) or (modB [WP_007868521_1] and WP_007868524.1 and WP_040417344.1) | -
Methanesulfonate transport via ABC system | ATP [cytosol] + H2O [cytosol] + Methanesulfonate [extracellular space] -> ADP [cytosol] + H+ [cytosol] + Methanesulfonate [cytosol] + Phosphate [cytosol] | several | - | ABID13_RS26340 [WP_007862589_1] and ABID13_RS12765 [WP_007870231_1] and WP_007871604.1 | -
Sodium proton antiporter (H:NA is 2) | Sodium [cytosol] + 2 H+ [extracellular space] -> 2 H+ [cytosol] + Sodium [extracellular space] | several | - | WP_007863036.1 and ABID13_RS12870 [WP_007867736_1] | -
O-antigen unit (O5) translocase | H+ [periplasm] + Undecaprenyl diphosphate galactose-rhamnose-mannose-abequose-acetyl [cytosol] -> H+ [cytosol] + Undecaprenyl diphosphate galactose-rhamnose-mannose-abequose-acetyl [periplasm] | several | - | - | -
O-antigen unit (O5) translocase | Undecaprenyl diphosphate galactose-rhamnose-mannose-abequose-acetyl [periplasm] -> Undecaprenyl diphosphate galactose-rhamnose-mannose-abequose-acetyl [extracellular space] | several | - | - | -
Phosphate transport via ABC system | ATP [cytosol] + H2O [cytosol] + Phosphate [extracellular space] -> ADP [cytosol] + H+ [cytosol] + 2 Phosphate [cytosol] | several | 3.6.3.27 | WP_007862246.1 or (WP_007862246.1 and pstA [WP_007862248_1] and pstC [WP_007862250_1] and ABID13_RS20970 [WP_007862252_1]) | -
Phosphate transport in/out via three Na+ symporter | 3 Sodium [extracellular space] + Phosphate [extracellular space] -> 3 Sodium [cytosol] + Phosphate [cytosol] | several | - | ABID13_RS02910 [WP_007860666_1] | -
Putrescine transport via ABC system | ATP [cytosol] + H2O [cytosol] + Putrescine [extracellular space] -> ADP [cytosol] + H+ [cytosol] + Phosphate [cytosol] + Putrescine [cytosol] | several | 3.6.3.31 | (WP_007862063.1 and ABID13_RS09350 [WP_007862127_1] and ABID13_RS09355 [WP_007862129_1] and WP_007862131.1) or (ABID13_RS09350 [WP_007862127_1] and ABID13_RS09355 [WP_007862129_1] and ABID13_RS17535 [WP_007869008_1] and WP_007869011.1) | -
Agmatine/putrescine antiporter (periplasm) | Putrescine [cytosol] + Agmatine [periplasm] <-> Agmatine [cytosol] + Putrescine [periplasm] | several | - | WP_007871288.1 | -
D-ribose transport via ABC system | ATP [cytosol] + H2O [cytosol] + D-Ribose [extracellular space] -> ADP [cytosol] + H+ [cytosol] + Phosphate [cytosol] + D-Ribose [cytosol] | several | 3.6.3.17 | (WP_007865363.1 and WP_007870560.1 and WP_007871390.1) or (WP_007867900.1 and WP_007867902.1 and ABID13_RS13245 [WP_007867916_1] and ABID13_RS13250 [WP_007867919_1]) | -
Riboflavin transport in via proton symport | H+ [extracellular space] + Riboflavin [extracellular space] -> H+ [cytosol] + Riboflavin [cytosol] | several | - | WP_007861771.1 | -
Ferredoxin:NAD oxidoreductase ( 2 protons traslocation) | 3 H+ [cytosol] + NAD+ [cytosol] + Ferredoxin (reduced form 4:2) [cytosol] -> NADH [cytosol] + 2 H+ [extracellular space] + Ferredoxin (oxidized form 4:2) [cytosol] | several | - | rsxC [WP_007863717_1] and WP_007863718.1 and ABID13_RS01065 [WP_007863719_1] and rsxE [WP_007863720_1] and rsxA [WP_007863721_1] and ABID13_RS01050 [WP_007863723_1] | -
Salicin transport via PEP:Pyr PTS | Phosphoenolpyruvate [cytosol] + Salicin [extracellular space] -> Pyruvate [cytosol] + Salicin 6-phosphate [cytosol] | several | - | ptsP [WP_007858270_1] and WP_007863779.1 and ABID13_RS12500 [WP_007870059_1] | -
Sulfate transport in via proton symport | H+ [extracellular space] + Sulfate [extracellular space] -> H+ [cytosol] + Sulfate [cytosol] | several | - | WP_007858230.1 | -
Spermidine transport via ABC system | ATP [cytosol] + H2O [cytosol] + Spermidine [extracellular space] -> ADP [cytosol] + H+ [cytosol] + Phosphate [cytosol] + Spermidine [cytosol] | several | 3.6.3.31 | (WP_007862063.1 and ABID13_RS09350 [WP_007862127_1] and ABID13_RS09355 [WP_007862129_1] and WP_007862131.1) or (ABID13_RS09350 [WP_007862127_1] and ABID13_RS09355 [WP_007862129_1] and ABID13_RS17535 [WP_007869008_1] and WP_007869011.1) | -
Sulfur diffusion | Sulfur [extracellular space] <-> Sulfur [cytosol] | several | - | none (spontaneous) | -
Succinate efflux via proton symport | H+ [cytosol] + Succinate [cytosol] -> H+ [extracellular space] + Succinate [extracellular space] | several | - | dcuC [WP_007862830_1] | -
Sucrose transport via PEP:Pyr PTS | Phosphoenolpyruvate [cytosol] + Sucrose [extracellular space] -> Pyruvate [cytosol] + Sucrose 6-phosphate [cytosol] | several | - | WP_007858506.1 or (ptsP [WP_007858270_1] and WP_007861581.1 and ABID13_RS12500 [WP_007870059_1]) | -
Sucrose ABC transporter (periplasm) | ATP [cytosol] + H2O [cytosol] + Sucrose [periplasm] -> ADP [cytosol] + H+ [cytosol] + Phosphate [cytosol] + Sucrose [cytosol] | several | - | WP_007859368.1 and ABID13_RS02085 [WP_007860930_1] and WP_007860932.1 and WP_007871390.1 | -
Taurine transport via ABC system | ATP [cytosol] + H2O [cytosol] + Taurine [extracellular space] -> ADP [cytosol] + H+ [cytosol] + Phosphate [cytosol] + Taurine [cytosol] | several | 3.6.3.36 | (WP_007859544.1 and ABID13_RS13035 [WP_007867817_1] and ABID13_RS12780 [WP_007870248_1]) or (ABID13_RS26340 [WP_007862589_1] and ABID13_RS12765 [WP_007870231_1] and WP_007871604.1) or (ABID13_RS28095 [WP_007863171_1] and WP_007863173.1 and WP_007863175.1) | -
L threonine reversible transport via proton symport | H+ [extracellular space] + L-Threonine [extracellular space] <-> H+ [cytosol] + L-Threonine [cytosol] | several | - | ABID13_RS01720 [WP_007863486_1] | -
Trehalose  transport via ABC system | ATP [cytosol] + H2O [cytosol] + Trehalose [extracellular space] -> ADP [cytosol] + H+ [cytosol] + Phosphate [cytosol] + Trehalose [cytosol] | several | - | WP_007865363.1 and WP_007870560.1 and WP_007871390.1 | -
Trehalose transport via PEP:Pyr PTS | Phosphoenolpyruvate [cytosol] + Trehalose [extracellular space] -> Pyruvate [cytosol] + Alpha,alpha'-Trehalose 6-phosphate [cytosol] | several | 2.7.1.69 | WP_007868337.1 or (ptsP [WP_007858270_1] and WP_007861581.1 and ABID13_RS12500 [WP_007870059_1]) | -
Uracil transport in via proton symport | H+ [extracellular space] + Uracil [extracellular space] -> H+ [cytosol] + Uracil [cytosol] | several | - | uraA [WP_007865995_1] | -
Urate permease | H+ [extracellular space] + Urate [extracellular space] <-> H+ [cytosol] + Urate [cytosol] | several | - | WP_007869070.1 | -
L-valine transport via ABC system | ATP [cytosol] + H2O [cytosol] + L-Valine [extracellular space] -> ADP [cytosol] + H+ [cytosol] + Phosphate [cytosol] + L-Valine [cytosol] | several | - | (WP_007862663.1 and WP_007866556.1 and WP_007866558.1 and WP_007867312.1 and ABID13_RS18355 [WP_085952490_1]) or (ABID13_RS07600 [WP_007864241_1] and ABID13_RS20580 [WP_007867301_1] and ABID13_RS20585 [WP_007867304_1] and ABID13_RS20590 [WP_007867306_1] and WP_007867309.1) | -
L valine reversible transport via proton symport | H+ [extracellular space] + L-Valine [extracellular space] <-> H+ [cytosol] + L-Valine [cytosol] | several | - | WP_007861112.1 or (ABID13_RS21760 [WP_007866980_1] and WP_007866984.1) | -
Xanthine transport in via proton symport | H+ [extracellular space] + Xanthine [extracellular space] -> H+ [cytosol] + Xanthine [cytosol] | several | - | WP_007860333.1 or WP_007869070.1 | -
D-xylose transport via ABC system | ATP [cytosol] + H2O [cytosol] + D-Xylose [extracellular space] -> ADP [cytosol] + H+ [cytosol] + Phosphate [cytosol] + D-Xylose [cytosol] | several | - | (WP_007859759.1 and WP_007862147.1 and ABID13_RS27500 [WP_007868681_1]) or (mmsB [WP_007861029_1] and mmsA [WP_007861031_1] and ABID13_RS16120 [WP_007861035_1]) or (WP_007865363.1 and WP_007870560.1 and WP_007871390.1) | -
D-xylose transport in via proton symport | H+ [extracellular space] + D-Xylose [extracellular space] -> H+ [cytosol] + D-Xylose [cytosol] | several | - | ABID13_RS04765 [WP_007858913_1] | -
Calcium efflux  via ABC system | ATP [cytosol] + Calcium [cytosol] + H2O [cytosol] -> ADP [cytosol] + H+ [cytosol] + Phosphate [cytosol] + Calcium [extracellular space] | several | 3.6.3, 3.6.3.8 | WP_007862010.1 | -
Citrate transport in via Ca complex | Calcium [extracellular space] + Citrate [extracellular space] + H+ [extracellular space] -> Calcium [cytosol] + Citrate [cytosol] + H+ [cytosol] | several | - | WP_007859293.1 | -

Genes: WP_040415298.1, WP_007871288.1, WP_007862663.1, WP_007866556.1, WP_007866558.1, WP_007867312.1, ABID13_RS18355, ABID13_RS07600, ABID13_RS20580, ABID13_RS20585, ABID13_RS20590, WP_007867309.1, ABID13_RS14120, ABID13_RS10400, ABID13_RS10395, ABID13_RS10390, ABID13_RS04765, ptsP, WP_007863779.1, ABID13_RS12500, ABID13_RS02150, WP_007862010.1, WP_007859151.1, WP_007862158.1, WP_007864812.1, ABID13_RS20140, WP_007859293.1, ABID13_RS11105, WP_007869234.1, ABID13_RS11115, WP_007862254.1, cytX, WP_007857955.1, WP_007860310.1, WP_007860164.1, WP_007861978.1, ABID13_RS15845, WP_007861650.1, WP_007862278.1, WP_040416229.1, WP_007863818.1, WP_007859146.1, feoB, obgE, ABID13_RS15195, ABID13_RS17880, era, ABID13_RS24845, ABID13_RS24840, ABID13_RS24810, ABID13_RS01020, WP_007867952.1, WP_007865340.1, WP_007867155.1, WP_002585778.1, ABID13_RS05155, WP_007860902.1, WP_007866443.1, ABID13_RS00260, WP_007859005.1, ABID13_RS07885, WP_007863564.1, ABID13_RS00250, ABID13_RS00245, WP_007870445.1, ABID13_RS25665, ABID13_RS25660, ABID13_RS25655, WP_007865363.1, WP_007870560.1, WP_007871390.1, ABID13_RS22250, WP_085952465.1, WP_007861004.1, WP_007871506.1, WP_007871508.1, WP_007871510.1, WP_007871512.1, WP_007857927.1, ABID13_RS16990, ABID13_RS15815, ABID13_RS19790, WP_007858908.1, ABID13_RS22480, ABID13_RS09760, WP_007865626.1, WP_007865013.1, ABID13_RS10200, WP_007868271.1, WP_007871435.1, ABID13_RS12660, WP_007864632.1, WP_007864635.1, WP_007864637.1, WP_007861112.1, ABID13_RS21760, WP_007866984.1, kdpC, WP_007857947.1, WP_007857948.1, WP_007859603.1, ABID13_RS26515, WP_007858129.1, ABID13_RS27450, ABID13_RS27240, WP_007868277.1, WP_007863036.1, WP_007860341.1, WP_007863324.1, ABID13_RS17660, WP_007862933.1, ABID13_RS22670, ABID13_RS22665, WP_007863699.1, WP_007863700.1, WP_007871575.1, ABID13_RS16370, mgtE, WP_007862313.1, WP_007862314.1, WP_007862315.1, modB, WP_007868524.1, WP_040417344.1, ABID13_RS26340, ABID13_RS12765, WP_007871604.1, ABID13_RS12870, WP_007862246.1, pstA, pstC, ABID13_RS20970, ABID13_RS02910, WP_007862063.1, ABID13_RS09350, ABID13_RS09355, WP_007862131.1, ABID13_RS17535, WP_007869011.1, WP_007867900.1, WP_007867902.1, ABID13_RS13245, ABID13_RS13250, WP_007861771.1, rsxC, WP_007863718.1, ABID13_RS01065, rsxE, rsxA, ABID13_RS01050, WP_007858230.1, dcuC, WP_007858506.1, WP_007861581.1, WP_007859368.1, ABID13_RS02085, WP_007860932.1, WP_007859544.1, ABID13_RS13035, ABID13_RS12780, ABID13_RS28095, WP_007863173.1, WP_007863175.1, ABID13_RS01720, WP_007868337.1, uraA, WP_007869070.1, WP_007860333.1, WP_007859759.1, WP_007862147.1, ABID13_RS27500, mmsB, mmsA, ABID13_RS16120

Subsystem: Transport